D-alanine biosynthesis in Thalassolituus maritimus

Class: Amino-acid biosynthesis. Proteins placed by automatic annotation (unreviewed entries).

Sub-pathway: D-alanine from L-alanine
Step 1 of 1: alanine racemase (EC 5.1.1.1). Genes: SAMN05421686_11094 (A0A1N7PMI8)
  L-alanine = D-alanine [RHEA:20249]
